5-phospho-alpha-D-ribose 1-diphosphate biosynthesis in Anseongella ginsenosidimutans

Class: Metabolic intermediate biosynthesis. Proteins placed by automatic annotation (unreviewed entries).

Sub-pathway: 5-phospho-alpha-D-ribose 1-diphosphate from D-ribose 5-phosphate (route I)
Step 1 of 1: ribose-phosphate diphosphokinase (EC 2.7.6.1). Genes: prs (EDD80_11378, A0A4R3KM82)
  D-ribose 5-phosphate + ATP = 5-phospho-alpha-D-ribose 1-diphosphate + AMP + H(+) [RHEA:15609]
